Organism: Bosea vaviloviae Vaf18, genome GCF_001741865.1 (Alphaproteobacteria); 10 of 11 orthologous groups of one pathway present.

- IlvA, Threonine deaminase (COG1171; EC 4.3.1.19): BHK69_RS05595 (WP_069689239.1, 329 aa), BHK69_RS08930 (WP_069689787.1, 404 aa), BHK69_RS10495 (WP_158516188.1, 322 aa), BHK69_RS14655 (WP_069690745.1, 342 aa), BHK69_RS16845 (WP_069691105.1, 420 aa), BHK69_RS22755 (WP_069692085.1, 336 aa), BHK69_RS30155 (WP_069694167.1, 402 aa), BHK69_RS32825 (WP_069693361.1, 317 aa)
- IlvB, Acetolactate synthase large subunit (COG0028; EC 2.2.1.6): BHK69_RS01770 (WP_069688620.1, 595 aa), BHK69_RS03190 (WP_069688845.1, 551 aa), BHK69_RS10085 (WP_069689984.1, 563 aa), BHK69_RS10120 (WP_244548455.1, 546 aa), BHK69_RS10270 (WP_069690014.1, 518 aa), BHK69_RS14190 (WP_069693657.1, 195 aa), BHK69_RS24855 (WP_069692447.1, 587 aa), BHK69_RS29870 (WP_158516308.1, 576 aa), BHK69_RS30365 (WP_069694201.1, 566 aa), BHK69_RS30450 (WP_069694217.1, 549 aa)
- IlvH, Acetolactate synthase small subunit (COG0440; EC 2.2.1.6): BHK69_RS24840 (WP_069692444.1, 180 aa)
- IlvC, Ketol-acid reductoisomerase (COG0059; EC 1.1.1.86): BHK69_RS24800 (WP_069692437.1, 339 aa)
- IlvD, Dihydroxyacid dehydratase (COG0129; EC 4.2.1.9): BHK69_RS02730 (WP_069688767.1, 607 aa), BHK69_RS03805 (WP_069688944.1, 570 aa), BHK69_RS13735 (WP_069690595.1, 613 aa), BHK69_RS21405 (WP_069691866.1, 576 aa), BHK69_RS27375 (WP_069692867.1, 577 aa)
- LeuA, Isopropylmalate synthase (COG0119; EC 2.3.3.13): BHK69_RS15735 (WP_069690923.1, 532 aa), BHK69_RS24715 (WP_069692422.1, 522 aa)
- LeuC, 3-isopropylmalate dehydratase large subunit (COG0065; EC 4.2.1.33): BHK69_RS26510 (WP_069692720.1, 472 aa), BHK69_RS28850 (WP_244548353.1, 485 aa), BHK69_RS33410 (WP_280142029.1, 49 aa)
- LeuD, 3-isopropylmalate dehydratase small subunit (COG0066; EC 4.2.1.33): BHK69_RS26540 (WP_069692725.1, 200 aa), BHK69_RS28845 (WP_069693114.1, 205 aa)
- IlvE, Branched-chain amino acid aminotransferase (COG0115; EC 2.6.1.42): BHK69_RS00040 (WP_069688322.1, 309 aa), BHK69_RS11560 (WP_069690227.1, 285 aa), BHK69_RS12530 (WP_069690394.1, 285 aa), BHK69_RS21015 (WP_069691800.1, 602 aa), BHK69_RS26780 (WP_069692769.1, 295 aa), BHK69_RS27140 (WP_244548338.1, 330 aa), BHK69_RS33345 (WP_244548595.1, 416 aa)
- AspB, Alanine aminotransferase (COG0436; EC 2.6.1.2): BHK69_RS02725 (WP_069688766.1, 394 aa), BHK69_RS04925 (WP_069693381.1, 383 aa), BHK69_RS11980 (WP_069690301.1, 396 aa), BHK69_RS17075 (WP_069693737.1, 393 aa), BHK69_RS17275 (WP_069693744.1, 406 aa), BHK69_RS17405 (WP_199578922.1, 406 aa), BHK69_RS19235 (WP_244548248.1, 396 aa), BHK69_RS21550 (WP_069691890.1, 402 aa), BHK69_RS22250 (WP_244548283.1, 387 aa), BHK69_RS26350 (WP_069692693.1, 400 aa)
Not found in this genome: TyrB (COG1448)

Pathway or system: Isoleucine, leucine, valine biosynthesis.
